A KEGG organism pathway
Organism: Yersinia entomophaga (Prokaryotes > Bacteria > Enterobacteria > Yersinia)
Genes are placed on KEGG's reference pathway by orthology. The organism may not use every step.

## Interactions and regulation (reference wiring, genes placed by orthology)
  PL78_07345 [ipgD] activates 1-Phosphatidyl-1D-myo-inositol 5-phosphate.

## Genes
  PL78_17775: flagellin [K02406]
  PL78_17780: flagellin [K02406]
  PL78_14525: hypothetical protein [K03221]
  PL78_18210: type III secretion system needle complex proteinPrgI [K03221]
  PL78_08270: fimbrial protein [K07345]
  PL78_08285: hypothetical protein [K07345]
  PL78_09535: fimbrial protein [K07345]
  PL78_17005: hypothetical protein [K07345]
  PL78_17300: fimbrial protein [K07345]
  PL78_07345: hypothetical protein [K13085; EC 3.1.3.78]
  PL78_14605: hypothetical protein [K13285]
  PL78_18175: hypothetical protein [K13285]
  PL78_14615: hypothetical protein [K13287]
  PL78_18185: hypothetical protein [K13287]
  PL78_14520: hypothetical protein [K22487]
  PL78_18215: hypothetical protein [K22487]

Name of this pathway: Shigellosis - Yersinia entomophaga
KEGG pathway yeg05131
Class: Human Diseases > Infectious disease: bacterial

Shigellosis, or bacillary dysentery, is an intestinal infection caused by Shigella, a genus of enterobacteria. Shigella are potential food-borne pathogens that are capable of colonizing the intestinal epithelium by exploiting epithelial-cell functions and circumventing the host innate immune response. During basolateral entry into the host-cell cytoplasm, Shigella deliver a subset of effectors into the host cells through the type III secretion system. The effectors induce membrane ruffling through the stimulation of the Rac1-WAVE-Arp2/3 pathway, enabling bacterial entry into the epithelial cells. During multiplication within the cells, Shigella secrete another subset of effectors. VirG induces actin polymerization at one pole of the bacteria, allowing the bacteria to spread intracellularly and to infect adjacent cells. OspF, OspG and IpaH(9.8) downregulate the production of proinflammatory cytokines such as IL-8, helping bacteria circumvent the innate immune response.
